Organism: Naematelia encephala. Proteins placed by automatic annotation (unreviewed entries).

Other members. Genes: BCR39DRAFT_537249 (A0A1Y2AZ95)

Pathway: (S)-allantoin degradation (nitrogen metabolism) in Naematelia encephala.
